Organism: Sandarakinorhabdus fusca. Proteins placed by automatic annotation (unreviewed entries).

Member: phosphatidylglycerol--prolipoprotein diacylglyceryl transferase (EC 2.5.1.145). Genes: lgt (F3168_07640, A0A7C9GNZ0)
  L-cysteinyl-[prolipoprotein] + a 1,2-diacyl-sn-glycero-3-phospho-(1'-sn-glycerol) = an S-1,2-diacyl-sn-glyceryl-L-cysteinyl-[prolipoprotein] + sn-glycerol 1-phosphate + H(+) [RHEA:56712]

Pathway: lipoprotein biosynthesis (diacylglyceryl transfer) (protein modification) in Sandarakinorhabdus fusca.
